MapMan bin: Protein modification > phosphorylation > TKL protein kinase superfamily > G-Lectin protein kinase families > protein kinase (SD-2)
Species: Quercus lobata
Database: MapMan bin assignment (PLAZA 5.0)
Identifier: 18.4.1.24.2
Parent bin: Protein modification > phosphorylation > TKL protein kinase superfamily > G-Lectin protein kinase families

Genes assigned to this bin (45):
- LOC115976696 (G-type lectin S-receptor-like serine/threonine-protein kinase SD2-5)
- LOC115962308 (G-type lectin S-receptor-like serine/threonine-protein kinase At5g35370)
- QL93p0100_0078
- LOC115972932 (putative receptor protein kinase ZmPK1)
- LOC115974124 (putative receptor protein kinase ZmPK1)
- LOC115972941 (putative receptor protein kinase ZmPK1)
- QL02p003502
- LOC115972926 (putative receptor protein kinase ZmPK1)
- LOC115975430 (G-type lectin S-receptor-like serine/threonine-protein kinase At1g34300)
- LOC115960739 (G-type lectin S-receptor-like serine/threonine-protein kinase At5g24080)
- QL02p003534
- QL02p003560
- LOC115956793 (Protein kinase superfamily protein)
- QL05p042636
- LOC115972108 (G-type lectin S-receptor-like serine/threonine-protein kinase At1g34300)
- QL05p051451
- QL10p039084
- LOC115960239 (G-type lectin S-receptor-like serine/threonine-protein kinase At5g35370)
- LOC115976697 (G-type lectin S-receptor-like serine/threonine-protein kinase SD2-5)
- QL02p078400
- QL03p033980
- LOC115991867 (G-type lectin S-receptor-like serine/threonine-protein kinase SD2-5)
- LOC115980309 (putative receptor protein kinase ZmPK1)
- LOC115965619 (G-type lectin S-receptor-like serine/threonine-protein kinase At5g35370)
- QL02p003805
- LOC115955777 (G-type lectin S-receptor-like serine/threonine-protein kinase At2g19130)
- LOC115975431 (G-type lectin S-receptor-like serine/threonine-protein kinase At1g34300)
- LOC115976629 (G-type lectin S-receptor-like serine/threonine-protein kinase SD2-5)
- QL02p003576
- QL02p078418
- LOC115980310 (putative receptor protein kinase ZmPK1)
- LOC115959190 (G-type lectin S-receptor-like serine/threonine-protein kinase At5g24080)
- LOC115954970 (G-type lectin S-receptor-like serine/threonine-protein kinase SD2-5)
- SD2-5 (S-domain-2 5)
- QL07p021167
- QL05p051411
- LOC115957619 (putative receptor protein kinase ZmPK1)
- QL02p078208
- QL05p029586
- QL03p010653
- QL02p003815
- LOC115980507 (putative receptor protein kinase ZmPK1)
- LOC115955215 (G-type lectin S-receptor-like serine/threonine-protein kinase SD2-5)
- LOC115960238 (G-type lectin S-receptor-like serine/threonine-protein kinase At5g35370)
- LOC115972940 (putative receptor protein kinase ZmPK1)
